Organism: Microvirga subterranea. Proteins placed by automatic annotation (unreviewed entries).

Sub-pathway: AMP from IMP
Step 1 of 2: adenylosuccinate synthase (EC 6.3.4.4). Genes: purA (DES45_107251, A0A370HI49)
  IMP + L-aspartate + GTP = N(6)-(1,2-dicarboxyethyl)-AMP + GDP + phosphate + 2 H(+) [RHEA:15753]
Step 2 of 2: adenylosuccinate lyase (EC 4.3.2.2). Genes: DES45_102299 (A0A370HSI6)
  (2S)-2-[5-amino-1-(5-phospho-beta-D-ribosyl)imidazole-4-carboxamido]succinate = 5-amino-1-(5-phospho-beta-D-ribosyl)imidazole-4-carboxamide + fumarate [RHEA:23920]
  N(6)-(1,2-dicarboxyethyl)-AMP = fumarate + AMP [RHEA:16853]

Pathway: AMP biosynthesis via de novo pathway (purine metabolism) in Microvirga subterranea.
